GDP-L-fucose biosynthesis via de novo pathway in Paracidovorax avenae ATCC 19860

Class: Nucleotide-sugar biosynthesis. Proteins placed by automatic annotation (unreviewed entries).

Sub-pathway: GDP-L-fucose from GDP-alpha-D-mannose
Step 2 of 2: GDP-L-fucose synthase (EC 1.1.1.271). Genes: fcl (Acav_0930, F0QAC0)
  GDP-beta-L-fucose + NADP(+) = GDP-4-dehydro-alpha-D-rhamnose + NADPH + H(+) [RHEA:18885]
